Aminobenzoate degradation - Deinococcus soli (ex Cha et al. 2016)
KEGG pathway dch00627
Organism: Deinococcus soli (ex Cha et al. 2016) (Prokaryotes > Bacteria > Deinococcota > Deinococcus)
The steps and any description are KEGG's general ones. This genome's genes are matched to them by orthology.
Only part of this genome's gene assignments is listed here.
Class: Metabolism > Xenobiotics biodegradation and metabolism

Reactions
* Benzoyl phosphate => Benzoate. Benzoyl phosphate + H2O <=> Benzoate + Orthophosphate (R01421, EC 3.6.1.7). Catalysed by acylphosphatase: SY84_03145.
* Phenol => 4-Hydroxybenzoate. 4-Hydroxybenzoate <=> Phenol + CO2 (R01238, EC 4.1.1.61). Catalysed by flavin prenyltransferase: SY84_08570.
* Benzamide => Benzoate. Benzamide + H2O <=> Benzoate + Ammonia (R05590, EC 3.5.1.4). Catalysed by amidase: SY84_00845.
